Organism: Blastococcus xanthinilyticus. Proteins placed by automatic annotation (unreviewed entries).

Member: purine-nucleoside phosphorylase (EC 2.4.2.1). Genes: BD833_102299 (A0A5S5D4U6)
  a purine 2'-deoxy-D-ribonucleoside + phosphate = a purine nucleobase + 2-deoxy-alpha-D-ribose 1-phosphate [RHEA:36431]

Pathway: purine nucleoside salvage (purine metabolism) in Blastococcus xanthinilyticus.
